Lipoprotein biosynthesis (diacylglyceryl transfer) in Desulfonauticus submarinus

Class: Protein modification. Proteins placed by automatic annotation (unreviewed entries).

Member: phosphatidylglycerol--prolipoprotein diacylglyceryl transferase (EC 2.5.1.145). Genes: lgt (SAMN04488516_10647, A0A1H0DY19)
  L-cysteinyl-[prolipoprotein] + a 1,2-diacyl-sn-glycero-3-phospho-(1'-sn-glycerol) = an S-1,2-diacyl-sn-glyceryl-L-cysteinyl-[prolipoprotein] + sn-glycerol 1-phosphate + H(+) [RHEA:56712]
